Molybdopterin biosynthesis in Candidatus Accumulibacter regalis

Class: Cofactor biosynthesis. Proteins placed by automatic annotation (unreviewed entries).

Member: molybdopterin synthase (EC 2.8.1.12). Genes: moaE (AW11_00359, A0A011P7T9)
  2 [molybdopterin-synthase sulfur-carrier protein]-C-terminal-Gly-aminoethanethioate + cyclic pyranopterin phosphate + H2O = molybdopterin + 2 [molybdopterin-synthase sulfur-carrier protein]-C-terminal Gly-Gly + 2 H(+) [RHEA:26333]
Member: molybdopterin adenylyltransferase (EC 2.7.7.75). Genes: mog (AW11_02987, A0A011QBE2)
  molybdopterin + ATP + H(+) = adenylyl-molybdopterin + diphosphate [RHEA:31331]
Member: molybdopterin molybdotransferase (EC 2.10.1.1). Genes: moeA_1 (AW11_00357, A0A011PUE7), moeA_2 (AW11_02734, A0A011R7L2)
  adenylyl-molybdopterin + molybdate = Mo-molybdopterin + AMP + H(+) [RHEA:35047]
Member: GTP 3',8-cyclase (EC 4.1.99.22). Genes: moaA (AW11_02735, A0A011QDH2)
  GTP + AH2 + S-adenosyl-L-methionine = (8S)-3',8-cyclo-7,8-dihydroguanosine 5'-triphosphate + 5'-deoxyadenosine + L-methionine + A + H(+) [RHEA:49576]
Member: cyclic pyranopterin monophosphate synthase (EC 4.6.1.17). Genes: moaC (AW11_00794, A0A011RGU3)
  (8S)-3',8-cyclo-7,8-dihydroguanosine 5'-triphosphate = cyclic pyranopterin phosphate + diphosphate [RHEA:49580]
